# Nutrient uptake > metal homeostasis > iron > chelation-based strategy uptake

Organism: Asparagus officinalis
Source: MapMan bin assignment (PLAZA 5.0)

Nutrient uptake > metal homeostasis > iron > chelation-based strategy uptake > phytosiderophore biosynthesis (2):
- evm.TU.AsparagusV1_04.1384.V1.1
- evm.TU.AsparagusV1_05.191.V1.1

Nutrient uptake > metal homeostasis > iron > chelation-based strategy uptake > ferric cation-chelator transporter (YSL) (5):
- evm.TU.AsparagusV1_04.1636.V1.1
- evm.TU.AsparagusV1_04.3390.V1.1
- evm.TU.AsparagusV1_01.1171.V1.1
- evm.TU.AsparagusV1_08.43.V1.1
- evm.TU.AsparagusV1_02.1119.V1.1

Identifier: 25.4.2.2
Parent bin: Nutrient uptake > metal homeostasis > iron
Child terms with annotated genes: Nutrient uptake > metal homeostasis > iron > chelation-based strategy uptake > phytosiderophore biosynthesis (2); Nutrient uptake > metal homeostasis > iron > chelation-based strategy uptake > ferric cation-chelator transporter (YSL) (5)
